One subsystem of EMBL GEMs Lysobacter capsici 55, a genome-scale metabolic model of Lysobacter capsici 55: 7 reactions and 7 genes.
The model file names no subsystems; reactions are grouped by the subsystem or pathway that their identifiers have in BiGG, VMH, KEGG or MetaCyc, so a group may be only a fragment of its pathway.

- Isocitrate → Glyoxylate + Succinate in the cytosol. Isocitrate lyase (EC 4.1.3.1), encoded by aceA.
- Acetyl-CoA + Glyoxylate + H2O → CoA + H+ + L-Malate in the cytosol. Malate synthase (EC 2.3.3.9), encoded by WP_082648242.1.
- L-Malate + NADP+ → CO2 + NADPH + Pyruvate in the cytosol. Malic enzyme (NADP) (EC 1.1.1.40), encoded by IEQ11_RS02590.
- H2O + Diphosphate → H+ + 2 Phosphate in the cytosol. Inorganic diphosphatase (EC 3.6.1.1), encoded by ppa or WP_036114072.1.
- H2O + Inorganic triphosphate → H+ + Phosphate + Diphosphate in the cytosol. Inorganic triphosphatase (EC 3.6.1.25), encoded by WP_036114072.1.
- CO2 + H2O + Phosphoenolpyruvate → H+ + Oxaloacetate + Phosphate in the cytosol. Phosphoenolpyruvate carboxylase (EC 4.1.1.31), encoded by WP_057920553.1.
- ATP + Oxaloacetate → ADP + CO2 + Phosphoenolpyruvate in the cytosol. Phosphoenolpyruvate carboxykinase (EC 4.1.1.49), encoded by WP_057920895.1.

Subsystem: Anaplerotic Reactions